Organism: Macaca mulatta

Receptors in cell-cell communication lists:
1. AXL: listed by ConnectomeDB2025; inferred from the human pair; PMID 29531161
2. MERTK: listed by ConnectomeDB2025; inferred from the human pair; PMID 25074926
3. TYRO3: listed by ConnectomeDB2025; inferred from the human pair; PMID 25074926, 7867073, 8641360

Ligand: PROS1
Protein name: Vitamin K-dependent protein S (Fragment)